tRNA modification in Alkaliphilus metalliredigens QYMF

Genome GCF_000016985.1 (Clostridia); 37 of 67 orthologous groups present.

- DusA, tRNA-dihydrouridine synthase (COG0042; EC 1.3.1.91): AMET_RS22630 (WP_012065490.1, 321 aa)
- MiaA, tRNA A37 N6-isopentenylltransferase MiaA (COG0324; EC 2.5.1.75): AMET_RS12565 (WP_012063669.1, 312 aa)
- MiaB, tRNA A37 methylthiotransferase MiaB (COG0621; EC 2.8.4.3): AMET_RS12580 (WP_012063672.1, 476 aa), AMET_RS13120 (WP_012063785.1, 446 aa), AMET_RS14975 (WP_012064150.1, 433 aa)
- TsaB, tRNA A37 threonylcarbamoyladenosine modification protein TsaB (COG1214): AMET_RS03975 (WP_012062072.1, 236 aa)
- TsaC, tRNA A37 threonylcarbamoyladenosine synthetase subunit TsaC/SUA5/YrdC (COG0009; EC 2.7.7.87): AMET_RS01725 (WP_011971474.1, 356 aa)
- TsaD, tRNA A37 threonylcarbamoyltransferase TsaD (COG0533; EC 2.3.1.234): AMET_RS03995 (WP_041721372.1, 344 aa), AMET_RS12360 (WP_012063630.1, 330 aa)
- TsaE, tRNA A37 threonylcarbamoyladenosine biosynthesis protein TsaE (COG0802): AMET_RS03970 (WP_012062071.1, 152 aa)
- TcdA, tRNA A37 threonylcarbamoyladenosine dehydratase (COG1179): AMET_RS11670 (WP_041720722.1, 250 aa)
- TrmB, tRNA G46 N7-methylase TrmB (COG0220; EC 2.1.1.33): AMET_RS05945 (WP_012062455.1, 214 aa)
- TrmD, tRNA G37 N-methylase TrmD (COG0336; EC 2.1.1.228): AMET_RS13545 (WP_012063866.1, 247 aa)
- MnmA, tRNA U34 2-thiouridine synthase MnmA/TrmU, contains the PP-loop ATPase domain (COG0482; EC 2.8.1.13): AMET_RS17980 (WP_012064740.1, 369 aa)
- MnmE, tRNA U34 5-carboxymethylaminomethyl modifying GTPase MnmE/TrmE (COG0486): AMET_RS23965 (WP_012065748.1, 461 aa)
- MnmG, tRNA U34 5-carboxymethylaminomethyl modifying enzyme MnmG/GidA (COG0445): AMET_RS23960 (WP_012065747.1, 630 aa)
- PcnB, tRNA nucleotidyltransferase/poly(A) polymerase (COG0617; EC 2.7.7.72): AMET_RS00545 (WP_011971245.1, 472 aa), AMET_RS12495 (WP_012063657.1, 875 aa)
- QueA, S-adenosylmethionine:tRNA-ribosyltransferase-isomerase (queuine synthetase) (COG0809; EC 2.4.99.17): AMET_RS11575 (WP_012063470.1, 341 aa)
- QueFC, NADPH-dependent 7-cyano-7-deazaguanine reductase QueF, C-terminal domain (COG0780; EC 1.7.1.13): AMET_RS22160 (WP_041721231.1, 165 aa)
- QueG, Epoxyqueuosine reductase QueG (queuosine biosynthesis) (COG1600; EC 1.17.99.6): AMET_RS06980 (WP_041720462.1, 239 aa), AMET_RS07955 (WP_012062828.1, 231 aa), AMET_RS17870 (WP_012064718.1, 370 aa)
- SelU, tRNA 2-selenouridine synthase SelU, contains rhodanese domain (COG2603; EC 2.5.1.-): AMET_RS13125 (WP_012063786.1, 362 aa)
- SpoU, tRNA G18 (ribose-2'-O)-methylase SpoU (COG0566; EC 2.1.1.34): AMET_RS08100 (WP_012062853.1, 272 aa), AMET_RS22465 (WP_012065460.1, 248 aa)
- TadA, tRNA(Arg) A34 adenosine deaminase TadA (COG0590; EC 3.5.4.33): AMET_RS00160 (WP_278184250.1, 152 aa)
- RluF, tRNA(Tyr)-35 pseudouridylate synthase RluF (COG1187): AMET_RS13020 (WP_012063766.1, 234 aa), AMET_RS18040 (WP_012064752.1, 243 aa), AMET_RS23480 (WP_012065651.1, 235 aa)
- Tgt, Queuine/archaeosine tRNA-ribosyltransferase (COG0343; EC 2.4.2.29): AMET_RS11580 (WP_041720716.1, 375 aa)
- TilS, tRNA(Ile)-lysidine synthase TilS/MesJ or tRNA-C32 2-thiocytidine synthase TtcA (COG0037; EC 6.3.4.19;EC 2.8.1.-): AMET_RS16390 (WP_012064428.1, 287 aa), AMET_RS22715 (WP_012065504.1, 467 aa)
- TmcAL, tRNA(Met) C34-N4-acetylcytidine synthase TmcAL (COG1323; EC 6.3.4.-): AMET_RS13650 (WP_012063887.1, 424 aa)
- Trm4, tRNA-C34 or C48 C5-methylase Trm4/Trm9 (COG0144; EC:2.1.1.229;EC 2.1.1.-): AMET_RS13740 (WP_041720831.1, 446 aa)
- TrmA, tRNA/tmRNA/rRNA uracil-C5-methylase, TrmA/RlmC/RlmD family (COG2265; EC 2.1.1.35;EC 2.1.1.189;EC 2.1.1.190): AMET_RS18035 (WP_012064751.1, 451 aa), AMET_RS19925 (WP_012065093.1, 452 aa)
- TrmFO, Folate-dependent tRNA-U54 methylase TrmFO/GidA (COG1206; EC 2.1.1.74): AMET_RS13025 (WP_012063767.1, 426 aa)
- CmoM, tRNA-U34 5-carboxymethoxyuridine methylase CmoM (COG2227; EC:2.1.1.-): AMET_RS04955 (WP_012062261.1, 202 aa), AMET_RS05815 (WP_012062428.1, 246 aa), AMET_RS08025 (WP_012062841.1, 250 aa), AMET_RS08625 (WP_012062942.1, 201 aa), AMET_RS08770 (WP_012062970.1, 239 aa), AMET_RS21085 (WP_041721202.1, 188 aa), AMET_RS24495 (WP_012064577.1, 226 aa)
- TapT, tRNA-U47 aminocarboxypropyltransferase TapT (COG1187; EC:2.5.1.25): AMET_RS13020 (WP_012063766.1, 234 aa), AMET_RS18040 (WP_012064752.1, 243 aa), AMET_RS23480 (WP_012065651.1, 235 aa)
- TrmK, tRNA-A22 N1-methylase (COG2384; EC 2.1.1.217): AMET_RS14725 (WP_012064103.1, 233 aa)
- TrmL, tRNA(Leu) C34 or U34 (ribose-2'-O)-methylase TrmL, contains SPOUT domain (COG0219; EC 2.1.1.207): AMET_RS17675 (WP_041721004.1, 157 aa)
- TrmN6, tRNA1(Val) A37 N6-methylase TrmN6 (COG4123; EC 2.1.1.223): AMET_RS00530 (WP_011971242.1, 255 aa)
- TrmO, tRNA (Thr-GGU) A37 N6-methylase (COG1720; EC 2.1.1.-): AMET_RS18920 (WP_083761048.1, 215 aa)
- TrmR, tRNA 5-hydroxyU34 O-methylase TrmR/YrrM (COG4122; EC 2.1.1.-): AMET_RS12200 (WP_012063599.1, 215 aa)
- Trm14, tRNA-G6 N2-methylase Trm14 (COG0116; EC 2.1.1.256): AMET_RS22765 (WP_012065515.1, 379 aa)
- TruA, tRNA-U38,U39,U40 pseudouridine synthase TruA (COG0101; EC 5.4.99.12): AMET_RS11525 (WP_012063461.1, 248 aa), AMET_RS22205 (WP_012065408.1, 255 aa), AMET_RS23155 (WP_012065593.1, 246 aa)
- TruB, tRNA-U55 pseudouridine synthase TruB (COG0130; EC 5.4.99.25): AMET_RS13170 (WP_012063795.1, 296 aa)
Not found in this genome: MiaE (COG4445), Bud32 (COG3642), Pcc1 (COG2892), Trm11 (COG1041), MnmC (COG4121), QueC (COG0603), QueD (COG0720), QueE (COG0602), CCA1 (COG1746), Cgi121 (COG1617), Gcd14 (COG2519), Pus10 (COG1258), SEN2 (COG1676), Tan1 (COG1818), Thg1 (COG4021), TiaS (COG1571), TmcA (COG1444), Trl1 (COG5324), Trm5 (COG2520), Trm7 (COG0293), TrmJ (COG0565), Dcm (COG0270), CmoB (COG0500), TrmY (COG1901), Trm1 (COG1867), Trm10 (COG2419), TruD (COG0585), Tyw1 (COG0731), Tyw3 (COG1590),  (COG2117)
